Organism: Blastococcus aggregatus. Proteins placed by automatic annotation (unreviewed entries).

Sub-pathway: D-glyceraldehyde 3-phosphate and glycerone phosphate from D-glucose
Step 2 of 4: glucose-6-phosphate isomerase (EC 5.3.1.9). Genes: pgi (SAMN05660748_2633, A0A285V766)
  alpha-D-glucose 6-phosphate = beta-D-fructose 6-phosphate [RHEA:11816]
Step 3 of 4: diphosphate--fructose-6-phosphate 1-phosphotransferase (EC 2.7.1.90). Genes: pfp (SAMN05660748_3506, A0A285V9X6)
  beta-D-fructose 6-phosphate + diphosphate = beta-D-fructose 1,6-bisphosphate + phosphate + H(+) [RHEA:13613]
Step 4 of 4: fructose-bisphosphate aldolase (EC 4.1.2.13). Genes: SAMN05660748_2306 (A0A285V7M0), SAMN05660748_3775 (A0A285VC82)
  beta-D-fructose 1,6-bisphosphate = D-glyceraldehyde 3-phosphate + dihydroxyacetone phosphate [RHEA:14729]

Sub-pathway: D-glyceraldehyde 3-phosphate from glycerone phosphate
Step 1 of 1: triose-phosphate isomerase (EC 5.3.1.1). Genes: tpiA (SAMN05660748_2641, A0A285V7L4)
  D-glyceraldehyde 3-phosphate = dihydroxyacetone phosphate [RHEA:18585]

Sub-pathway: pyruvate from D-glyceraldehyde 3-phosphate
Step 2 of 5: phosphoglycerate kinase (EC 2.7.2.3). Genes: pgk (SAMN05660748_2642, A0A285V8L3)
  (2R)-3-phosphoglycerate + ATP = (2R)-3-phospho-glyceroyl phosphate + ADP [RHEA:14801]
Step 3 of 5: phosphoglycerate mutase (2,3-diphosphoglycerate-dependent) (EC 5.4.2.11); phosphoglycerate mutase (2,3-diphosphoglycerate-independent) (EC 5.4.2.12). Genes: gpmA (SAMN05660748_1934, A0A285V4Y6)
  (2R)-2-phosphoglycerate = (2R)-3-phosphoglycerate [RHEA:15901]
Step 4 of 5: phosphopyruvate hydratase (EC 4.2.1.11). Genes: eno (SAMN05660748_0641, A0A285UZB7)
  (2R)-2-phosphoglycerate = phosphoenolpyruvate + H2O [RHEA:10164]
Step 5 of 5: pyruvate kinase (EC 2.7.1.40). Genes: SAMN05660748_3400 (A0A285V948)
  pyruvate + ATP = phosphoenolpyruvate + ADP + H(+) [RHEA:18157]

Pathway: glycolysis (carbohydrate degradation) in Blastococcus aggregatus.
